Protein modification > phosphorylation > TKL protein kinase superfamily > MLK protein kinase families > protein kinase (MLK-I)
Lolium perenne, MapMan bin assignment (PLAZA 5.0)

Identifier: 18.4.1.31.1
Parent bin: Protein modification > phosphorylation > TKL protein kinase superfamily > MLK protein kinase families

Genes assigned to this bin (2):
- V3.Lp_chr1_0G19444
- V3.Lp_chr3_0G13294
